# Mitophagy - animal - Meriones unguiculatus (Mongolian gerbil)
KEGG pathway mun04137
Organism: Meriones unguiculatus (Mongolian gerbil) (Eukaryotes > Animals > Mammals > Rodents)
Derived from the reference map by orthology, which does not show that the pathway is active here.
Class: Cellular Processes > Transport and catabolism

Interactions and regulation (reference wiring, genes placed by orthology):
- Amfr activates the complex of Uba52 group (Uba52, Rps27a, Ubb, Ubc, 110543957 [RP-L40e], 110548403 [RP-L40e], 110540431 [RP-S27Ae], 110541492 [RP-S27Ae], 110548502 [RP-S27Ae], 110556561 [RP-S27Ae], 110558357 [RP-S27Ae], 110561701 [RP-S27Ae], 132649061 [RP-S27Ae]) + Mfn1 group (Mfn1, Mfn2, Rhot1, Rhot2, Fkbp8, Tomm70) by ubiquitination.
- Smurf2/Smurf1 activates the complex of Uba52 group + Mfn1 group by ubiquitination.
- Traf2 activates the complex of Uba52 group + Mfn1 group by ubiquitination.
- Marchf5 activates the complex of Uba52 group + Mfn1 group by ubiquitination.
- Ambra1 activates Pink1 and Huwe1.
- Pink1 activates Bcl2l1 by phosphorylation.
- Bcl2l1 inhibits Pgam5.
- Pgam5 inhibits Fundc1 by dephosphorylation.
- Fundc1 binds Gabarapl2 group (Gabarapl2, Gabarap, Gabarapl1, Map1lc3b, Map1lc3a, 110548318 [GABARAP]).
- Huwe1 activates the complex of Uba52 group + Mfn1 group by ubiquitination.
- The complex of Pink1 + Tomm40/Tomm40l + Tomm70 + Tomm20l group (Tomm20l, Tomm20, 110566804 [TOM20], 132653050 [TOM20]) + Tomm7 activates Siah1, Arih1 and Becn1/Becn2.
- The complex of Pink1 + Tomm40/Tomm40l + Tomm70 + Tomm20l group + Tomm7 activates Prkn by phosphorylation.
- Arih1 activates the complex of Uba52 group + Mfn1 group by ubiquitination.
- Siah1 activates the complex of Uba52 group + Mfn1 group by ubiquitination.
- Prkn activates the complex of Uba52 group + Mfn1 group by ubiquitination.
- Prkn inhibits Mfn2.
- Mfn2 binds Opa1.
- Mul1 activates the complex of Uba52 group + Mfn1 group by ubiquitination.
- Tbk1 activates Sqstm1, Calcoco2 and Optn by phosphorylation.
- Calcoco2 binds Gabarapl2 group.
- Sqstm1 binds Gabarapl2 group.
- Optn binds Gabarapl2 group.
- Usp8 activates Prkn.
- Usp15 inhibits Mfn1 group.
- Mfn1 group binds Tax1bp1, Sqstm1, Calcoco2, Optn and Nbr1.
- Tax1bp1 binds Gabarapl2 group.
- Nbr1 binds Gabarapl2 group.
- Usp30 inhibits Mfn1 group.
- Csnk2a2/Csnk2a1/Csnk2b inhibits Fundc1 by phosphorylation.
- Src inhibits Fundc1 by phosphorylation.
- Ulk1 activates Fundc1, Bnip3 and Bnip3l by phosphorylation.
- Bnip3l binds Gabarapl2 group.
- Bnip3 binds Gabarapl2 group.
- Eif2ak3 phosphorylates Eif2s1.
- Eif2s1 activates Atf4.
- Atf4 induces expression of Prkn.
- Hras group (Hras, Kras, Nras, Mras, Rras, Rras2, 110544642 [NRAS]) indirectly activates Hif1a.
- Hif1a induces expression of Bnip3 and Bnip3l.
- Mapk8/Mapk9/Mapk10 activates Jun by phosphorylation.
- E2f1 induces expression of Bnip3.
- Rela represses expression of Bnip3.
- Bcl2l13 binds Gabarapl2 group.
- Fkbp8 binds Gabarapl2 group.
- Mul1 binds Gabarapl2 group.
- Samm50 binds Gabarapl2 group.
- Phb2 binds Gabarapl2 group.
- Nlrx1 binds Gabarapl2 group.
- Mtx2/Mtx1/Mtx3 binds Gabarapl2 group.
- Foxo3 activates Cited2.
- Cited2 represses expression of Bnip3l.
- Sp1 induces expression of Bnip3l.
- Tp53 induces expression of Bnip3l.
- Rabgef1 activates Rab5a/Rab5b/Rab5c.
- The complex of Mon1b/Mon1a + Ccz1 activates Rab7a/Rab7b.
- Prkn indirectly activates Mitf, Tfeb and Tfe3.
- Fis1 activates Tbc1d15/Tbc1d17.
- Tbc1d15/Tbc1d17 activates Rab7a/Rab7b.

Genes:
- Hras (110553931): GTPase HRas isoform X1 [K02833]
- 110543957: LOW QUALITY PROTEIN: ubiquitin-like [K02927]
- 110548403: ubiquitin-ribosomal protein eL40 fusion protein-like isoform X1 [K02927]
- Uba52 (110549162): ubiquitin-ribosomal protein eL40 fusion protein [K02927]
- 110540431: ubiquitin-ribosomal protein eS31 fusion protein-like [K02977]
- 110541492: ubiquitin-ribosomal protein eS31 fusion protein-like [K02977]
- 110548502: ubiquitin-ribosomal protein eS31 fusion protein-like [K02977]
- 110556561: ubiquitin-ribosomal protein eS31 fusion protein-like [K02977]
- Rps27a (110557352): ubiquitin-ribosomal protein eS31 fusion protein [K02977]
- 110558357: ubiquitin-ribosomal protein eS31 fusion protein-like [K02977]
- 110561701: ubiquitin-ribosomal protein eS31 fusion protein-like [K02977]
- 132649061: ubiquitin-ribosomal protein eS31 fusion protein [K02977]
- Csnk2a2 (110551175): casein kinase II subunit alpha' isoform X1 [K03097; EC 2.7.11.1]
- Csnk2a1 (110555818): LOW QUALITY PROTEIN: casein kinase II subunit alpha [K03097; EC 2.7.11.1]
- Csnk2b (110560132): casein kinase II subunit beta [K03115]
- Traf2 (110557003): TNF receptor-associated factor 2 isoform X1 [K03173; EC 2.3.2.27]
- Eif2s1 (110557056): eukaryotic translation initiation factor 2 subunit 1 [K03237]
- Atf4 (110564629): cyclic AMP-dependent transcription factor ATF-4 [K04374]
- Mapk8 (110552285): mitogen-activated protein kinase 8 isoform X1 [K04440; EC 2.7.11.24]
- Mapk9 (110557386): mitogen-activated protein kinase 9 isoform X1 [K04440; EC 2.7.11.24]
- Mapk10 (110562875): mitogen-activated protein kinase 10 isoform X1 [K04440; EC 2.7.11.24]
- Jun (110559727): transcription factor Jun [K04448]
- Tp53 (110555127): cellular tumor antigen p53 isoform X1 [K04451]
- Siah1 (110560655): E3 ubiquitin-protein ligase SIAH1 [K04506; EC 2.3.2.27]
- Prkn (110554861): E3 ubiquitin-protein ligase parkin isoform X1 [K04556; EC 2.3.2.31]
- Bcl2l1 (110550083): bcl-2-like protein 1 isoform X1 [K04570]
- Smurf2 (110547040): E3 ubiquitin-protein ligase SMURF2 isoform X1 [K04678; EC 2.3.2.26]
- Smurf1 (110555644): E3 ubiquitin-protein ligase SMURF1 isoform X3 [K04678; EC 2.3.2.26]
- Sp1 (110552322): transcription factor Sp1 isoform X1 [K04684]
- Rela (110549347): transcription factor p65 isoform X1 [K04735]
- Tbk1 (110549049): serine/threonine-protein kinase TBK1 [K05410; EC 2.7.11.10]
- Pink1 (110544995): serine/threonine-protein kinase PINK1, mitochondrial [K05688; EC 2.7.11.1]
- Src (110566227): proto-oncogene tyrosine-protein kinase Src isoform X2 [K05704; EC 2.7.10.2]
- Mfn2 (110555747): mitofusin-2 isoform X2 [K06030; EC 3.6.5.-]
- Samm50 (110545028): sorting and assembly machinery component 50 homolog [K07277]
- Kras (110558913): GTPase KRas isoform X1 [K07827]
- 110544642: GTPase NRas [K07828]
- Nras (110544765): GTPase NRas [K07828]
- Rras (110546864): ras-related protein R-Ras isoform X1 [K07829]
- Rras2 (110556050): ras-related protein R-Ras2 [K07830]
- Mras (110548400): ras-related protein M-Ras [K07831]
- Rhot1 (110545096): mitochondrial Rho GTPase 1 [K07870; EC 3.6.5.-]
- Rhot2 (110548717): mitochondrial Rho GTPase 2 [K07871; EC 3.6.5.-]
- Rab5a (110565695): ras-related protein Rab-5A isoform X1 [K07887]
- Rab5b (110559387): ras-related protein Rab-5B [K07888]
- Rab5c (110550900): ras-related protein Rab-5C [K07889]
- Rab7a (110549573): ras-related protein Rab-7a [K07897; EC 3.6.5.2]
- Rab7b (110540177): ras-related protein Rab-7b isoform X1 [K07898]
- Hif1a (110556968): hypoxia-inducible factor 1-alpha isoform X1 [K08268]
- Becn1 (110550890): beclin-1 [K08334]
- Becn2 (110564121): beclin-2 [K08334]
- 110548318: gamma-aminobutyric acid receptor-associated protein-like 2 [K08341]
- Gabarapl2 (110554748): gamma-aminobutyric acid receptor-associated protein-like 2 [K08341]
- Gabarap (110555154): gamma-aminobutyric acid receptor-associated protein [K08341]
- Gabarapl1 (110559712): gamma-aminobutyric acid receptor-associated protein-like 1 [K08341]
- Ubb (110549783): polyubiquitin-B [K08770]
- Ubc (110554559): polyubiquitin-C [K08770]
- Eif2ak3 (110561216): eukaryotic translation initiation factor 2-alpha kinase 3 [K08860; EC 2.7.11.1]
- Tfe3 (110561989): transcription factor E3 isoform X1 [K09105]
- Foxo3 (110555699): forkhead box protein O3 [K09408]
- Mitf (110559832): microphthalmia-associated transcription factor isoform X5 [K09455]
- Fkbp8 (110549149): peptidyl-prolyl cis-trans isomerase FKBP8 isoform X1 [K09574; EC 5.2.1.8]
- Map1lc3b (110545211): microtubule-associated proteins 1A/1B light chain 3B [K10435]
- Map1lc3a (110550561): microtubule-associated proteins 1A/1B light chain 3A [K10435]
- Huwe1 (110565890): E3 ubiquitin-protein ligase HUWE1 isoform X1 [K10592; EC 2.3.2.26]
- Amfr (110561149): E3 ubiquitin-protein ligase AMFR [K10636; EC 2.3.2.36]
- Marchf5 (110545279): E3 ubiquitin-protein ligase MARCHF5 isoform X1 [K10660; EC 2.3.2.27]
- Tomm40 (110551534): mitochondrial import receptor subunit TOM40 homolog [K11518]
- Tomm40l (110554449): mitochondrial import receptor subunit TOM40B isoform X4 [K11518]
- Usp8 (110551941): ubiquitin carboxyl-terminal hydrolase 8 [K11839; EC 3.4.19.12]
- Usp30 (110547282): ubiquitin carboxyl-terminal hydrolase 30 isoform X1 [K11851; EC 3.4.19.12]
- Arih1 (110549563): E3 ubiquitin-protein ligase ARIH1 [K11968; EC 2.3.2.31]
- Nlrx1 (110562584): NLR family member X1 isoform X1 [K12653]
- Vcp (110547107): transitional endoplasmic reticulum ATPase [K13525]
- Sqstm1 (110557385): sequestosome-1 [K14381]
- Bnip3 (110549020): BCL2\/adenovirus E1B 19 kDa protein-interacting protein 3 [K15464]
- Bnip3l (110559325): BCL2\/adenovirus E1B 19 kDa protein-interacting protein 3-like isoform X1 [K15465]
- Bcl2l13 (110546056): Bcl-2-like protein 13 [K15485]
- Tfeb (110550243): transcription factor EB isoform X1 [K15590]
- Pgam5 (110553170): serine/threonine-protein phosphatase PGAM5, mitochondrial isoform X1 [K15637; EC 3.1.3.16]
- Mul1 (110544994): mitochondrial ubiquitin ligase activator of NFKB 1 isoform X1 [K15688; EC 2.3.2.27]
- Opa1 (110566493): dynamin-like 120 kDa protein, mitochondrial isoform X1 [K17079; EC 3.6.5.5]
- Phb2 (110548606): prohibitin 2 [K17081]
- E2f1 (110554547): transcription factor E2F1 isoform X1 [K17454]
- Tomm70 (110565043): mitochondrial import receptor subunit TOM70 [K17768]
- Tomm20l (110551823): TOMM20-like protein 1 [K17770]
- Tomm20 (110554853): mitochondrial import receptor subunit TOM20 homolog isoform X2 [K17770]
- 110566804: mitochondrial import receptor subunit TOM20 homolog [K17770]
- 132653050: mitochondrial import receptor subunit TOM20 homolog [K17770]
- Tomm7 (110564142): mitochondrial import receptor subunit TOM7 homolog isoform X2 [K17771]
- Mtx2 (110556594): metaxin [K17776]
- Mtx1 (110558835): metaxin [K17776]
- Mtx3 (110561300): metaxin [K17776]
- Atg9b (110562553): autophagy-related protein 9B [K17907]
- Atg9a (110566892): autophagy-related protein 9A isoform X1 [K17907]
- Fis1 (110566261): mitochondrial fission 1 protein [K17969]
- Ambra1 (110549887): activating molecule in BECN1-regulated autophagy protein 1 isoform X1 [K17985]
- Fundc1 (110540073): FUN14 domain-containing protein 1 isoform X1 [K17986]
- Nbr1 (110550918): next to BRCA1 gene 1 protein isoform X1 [K17987]
- Tbc1d17 (110546782): TBC1 domain family member 17 isoform X1 [K19945]
- Optn (110552361): optineurin isoform X1 [K19946]
- Rabgef1 (110560899): rab5 GDP/GTP exchange factor isoform X1 [K20131]
- Tbc1d15 (110553074): TBC1 domain family member 15 isoform X1 [K20168]
- Mon1b (110545764): vacuolar fusion protein MON1 homolog B [K20195]
- Mon1a (110564901): vacuolar fusion protein MON1 homolog A [K20195]
- Usp15 (110548331): ubiquitin carboxyl-terminal hydrolase 15 isoform X1 [K21343; EC 3.4.19.12]
- Tax1bp1 (110546144): tax1-binding protein 1 isoform X1 [K21347]
- Calcoco2 (110553416): calcium-binding and coiled-coil domain-containing protein 2 isoform X3 [K21348]
- Mfn1 (110556261): mitofusin-1 isoform X1 [K21356; EC 3.6.5.-]
- Ulk1 (110553155): serine/threonine-protein kinase ULK1 isoform X1 [K21357; EC 2.7.11.1]
- Cited2 (110560296): Cbp/p300-interacting transactivator 2 [K21361]
- Ccz1 (110557415): vacuolar fusion protein CCZ1 homolog isoform X1 [K27045]
